Pathway: O-Antigen nucleotide sugar biosynthesis - Ips typographus (European spruce bark beetle)
KEGG pathway ity00541
Organism: Ips typographus (European spruce bark beetle)
Derived from the reference map by orthology, which does not show that the pathway is active here.
Only part of this genome's gene assignments is listed here.
Class: Metabolism > Glycan biosynthesis and metabolism

## Reactions
UDP-glucose => UDP-glucuronate. UDP-glucose + H2O + 2 NAD+ <=> UDP-glucuronate + 2 NADH + 2 H+ (R00286, EC 1.1.1.22). Catalysed by UDPglucose 6-dehydrogenase: sgl (145732240).
GDP-mannose => GDP-4-dehydro-6-deoxy-D-mannose. GDP-mannose <=> GDP-4-dehydro-6-deoxy-D-mannose + H2O (R00888, EC 4.2.1.47). Catalysed by GDPmannose 4,6-dehydratase: Gmd (145734607).
